Biosynthesis of various plant secondary metabolites - Leisingera aquaemixtae
KEGG pathway laqu00999
Organism: Leisingera aquaemixtae (Prokaryotes > Bacteria > Alphaproteobacteria > Leisingera)
Projected from a reference pathway through KEGG orthologs, so not all of it need apply to this organism.
Class: Metabolism > Biosynthesis of other secondary metabolites

Reactions
L-Methionine => S-Adenosyl-L-methionine. Orthophosphate + Diphosphate + S-Adenosyl-L-methionine <=> ATP + L-Methionine + H2O (R00177, EC 2.5.1.6). Catalysed by S-adenosylmethionine synthetase: R2C4_02265.
3-Dehydroshikimate => 3,5-Dehydroshikimate. 3-Dehydroshikimate + NADP+ <=> 3,5-Dehydroshikimate + NADPH + H+ (R12885, EC 1.1.1.25). Catalysed by shikimate dehydrogenase: R2C4_18130.
